RNA biosynthesis > transcriptional regulation > transcription factor (TCP)
Chenopodium quinoa, MapMan bin assignment (PLAZA 5.0)

Identifier: 15.5.19
Parent bin: RNA biosynthesis > transcriptional regulation

Genes assigned to this bin (30):
AUR62016055, AUR62002694, AUR62019560, AUR62035292, AUR62041986, LOC110726109, AUR62031138, AUR62040457, AUR62043441, AUR62021261, AUR62021710, AUR62008552, AUR62037872, AUR62005756, AUR62038847, AUR62032189, AUR62029577, AUR62005656, AUR62032954, AUR62029424, AUR62028897, AUR62003417, AUR62017726, AUR62008388, AUR62028800,
AUR62030149, AUR62036543, AUR62037392, AUR62021540, AUR62044764
